Tetrahydrofolate interconversion in Spiroplasma litorale

Class: One-carbon metabolism. Proteins placed by automatic annotation (unreviewed entries).

Member: formate--tetrahydrofolate ligase (EC 6.3.4.3). Genes: fhs (SLITO_v1c09440, A0A0K1W2J6)
  (6S)-5,6,7,8-tetrahydrofolate + formate + ATP = (6R)-10-formyltetrahydrofolate + ADP + phosphate [RHEA:20221]
Member: methenyltetrahydrofolate cyclohydrolase (EC 3.5.4.9); methylenetetrahydrofolate dehydrogenase (NADP(+)) (EC 1.5.1.5). Genes: folD (SLITO_v1c09450, A0A0K1W301)
  (6R)-5,10-methenyltetrahydrofolate + H2O = (6R)-10-formyltetrahydrofolate + H(+) [RHEA:23700]
  (6R)-5,10-methylene-5,6,7,8-tetrahydrofolate + NADP(+) = (6R)-5,10-methenyltetrahydrofolate + NADPH [RHEA:22812]
